Organism: Triticum turgidum
Source: MapMan bin assignment (PLAZA 5.0)

Genes assigned to this bin (2):
- TRITD5Bv1G250660
- TRITD4Av1G209230

MapMan bin: Solute transport > porins > outer membrane porin (OEP24)
Identifier: 24.4.4
Parent bin: Solute transport > porins
